Metabolic pathways of fibroblasts
Organism: Pan troglodytes. WikiPathways WP5312.
This pathway was inferred from Homo sapiens pathway WP5312.gpml (WP5312_r138098) with a 97.0% conversion rate.
Classified as: pulmonary fibrosis; classic metabolic pathway; fibroblast

Fibroblasts are known to contribute to tissue and organ connectivity by producing and secreting extracellular matrix (ECM) proteins. Although several diseases, such as fibrosis and cancer, have been linked to changes in fibroblast metabolism, the resting metabolic conditions that are present in healthy cells generally go unreported. Because fibroblasts are known to display heterogeneity, the metabolic processes of different tissues may vary. The aim was to identify and map out the general metabolic pathways present in fibroblasts. The pathways for collagen, serine, and proline, as well as glycosaminoglycan synthesis, are nearly complete. Nonetheless, dashed arrows indicate missing process steps that should be identified and included. There is a lack of data on fibroblasts' metabolic activities, and further research is required to understand the complete metabolic pathways of fibroblasts.

Interactions:
- Glucose -> Glucose (catalysed by SLC2A1)
- Glucose -> G6P (catalysed by GCK)
- G6P => G1P (catalysed by PGM1; PMID NA)
- G6P <=> F6P (catalysed by GPI)
- G6P -> [Pentose Phosphate Pathway]
- G1P -> UDP-glucose (catalysed by UGP2)
- UDP-glucose -> UDP-GlcA (catalysed by UGDH; PMID 35782977)
- UDP-GlcA => Hyaluronic acid (dashed line)
- UDP-GlcA -> Dermatan sulfate [golgi apparatus] (dashed line)
- F6P -> Hyaluronic acid (dashed line)
- F6P => Dermatan sulfate [golgi apparatus] (dashed line)
- F6P -> 3PG (dashed line)
- 3PG => Serine (catalysed by (PHGDH, PSP (PSPH), PSAT1); dashed line)
- 3PG -> Pyruvate (dashed line)
- Serine <=> Glycine (catalysed by SHMT)
- Glycine is linked to Proline (this step -> Preprocollagen (transcription/translation))
- Pyruvate -> Acetyl-CoA [mitochondria] (catalysed by PDC; dashed line)
- Pyruvate <=> Lactic acid (catalysed by LDHA)
- Acetyl-CoA [mitochondria] -> [TCA cycle] [mitochondria]
- Lactic acid is linked to Lactic acid (catalysed by SLC16A1)
- [Pentose Phosphate Pathway] -> [Nucleotide Biosynthesis] (dashed line)
- Glutamine -> Glutamine (catalysed by SLC1A5)
- Glutamine => Glutamate (catalysed by GLS)
- Glutamine -> Glutamine [mitochondria] (catalysed by SLC1A5 [mitochondria])
- Glutamate -> GSAL (catalysed by ALDH18A1)
- GSAL <-> P5C
- P5C -> Proline (catalysed by PYCR1)
- Glutamine [mitochondria] => L-glutamate [mitochondria] (catalysed by GLS [mitochondria])
- L-glutamate [mitochondria] -> αKG [mitochondria] (catalysed by GLUD1 [mitochondria])
- αKG [mitochondria] <=> [TCA cycle] [mitochondria]
- Preprocollagen -> Procollagen [endoplasmic reticulum] (catalysed by (BMP1, ADAMTS2))
- Procollagen [endoplasmic reticulum] -> Tropocollagen (catalysed by Prolyl hydroxylase (P4HA3, P4HA1, P4HA2), Lysyl hydroxylase (P3H4, P3H3, PLOD1), SERPINH1; dashed line)
- Tropocollagen -> Collagen (catalysed by (LOXL2, BMP1); dashed line)
- FGFR1 stimulates [Signaling by FGFR1]
- ([Signaling by FGFR1], [Signaling by FGFR4]) stimulates [PI3K-Akt Signaling]
- ([Signaling by FGFR1], [Signaling by FGFR4]) stimulates PLCG1
- [PI3K-Akt Signaling] -> Cell proliferation, survival, migration
- PLCG1 stimulates [IP3 and DAG Signaling]
- [IP3 and DAG Signaling] -> Cell proliferation, survival, migration
- FGFR4 stimulates [Signaling by FGFR4]
- LPAR1 stimulates [PI3K-Akt Signaling]
- LPAR1 stimulates RHOA
- LPAR1 stimulates PLCG1
- RHOA stimulates [ROCK Activation]
- [ROCK Activation] -> Cell proliferation, survival, migration
- Fatty acid is linked to Fatty acid (catalysed by CD36)
- Fatty acid -> [Fatty acid β-oxidation]
- [Fatty acid β-oxidation] -> Acetyl-CoA [mitochondria]

Also drawn, without a connecting line: Chondroitin sulfate

Genes and proteins (32): FGFR1, UGDH, CD36, PYCR1, SLC2A1, GLS, GLUD1, GPI, P3H4, LPAR1, LOXL2, BMP1, FGFR4, UGP2, ADAMTS2, PHGDH, RHOA, ALDH18A1, PSPH, PLCG1, P3H3, SERPINH1, PSAT1, LDHA, GCK, SLC1A5, SLC16A1, PGM1, PLOD1, P4HA3, P4HA1, P4HA2

Metabolites: Heparan sulfate, Hyaluronic acid, Chondroitin sulfate, Keratan sulfate, UDP-GlcA, Fatty acid, Dermatan sulfate, Glycine, Proline, P5C, Collagen, Serine, Glutamate, G6P, Acetyl-CoA, Pyruvate, Glutamine, αKG, Glucose, 3PG, F6P, Lactic acid, L-glutamate, G1P, UDP-glucose, Procollagen, Tropocollagen, Preprocollagen, GSAL

Linked pathways: Nucleotide Biosynthesis; Pentose Phosphate Pathway; Fatty acid β-oxidation; TCA cycle; ROCK Activation; Signaling by FGFR1; Signaling by FGFR4; PI3K-Akt Signaling; IP3 and DAG Signaling
Diagram labels: Legend; Exocytosis; Conversion; Indirect conversion; Proline biosynthesis; Stimulation/Activation; Catalysis; Glycosaminoglycan synthesis; Glutaminolysis; Transcription/Translation; Golgi Apparatus; Metabolite; Protein/gene product; Endoplasmic Reticulum; Pathway; Glycolysis; Channel protein/Transporter; Receptor; Collagen synthesis; Serine biosynthesis; Mitochondrion; Fibroblast; LPAR1 Signaling
Notes on components:
- FGFR1: Full name: Fibroblast growth factor receptor 1 Gene: FGFR1
- CD36: Full name: Platelet glycoprotein 4 Gene: CD36
- PYCR1: Full name: Pyrroline-5-carboxylate reductase 1, mitochondrial Gene: PYCR1
- SLC2A1: Full name: Solute carrier family 2, facilitated glucose transporter member 1 Gene: SLC2A1
- GLS: Full name: Glutaminase kidney isoform, mitochondrial Gene: GLS
- GLUD1: Full name: Glutamate dehydrogenase 1 Gene: GLUD1
- GPI: Full name: Glucose-6-phosphate isomerase Gene: GPI
- SHMT: Full name: Serine hydroxymethyltransferase, cytosolic Gene: SHMT1
- P3H4: Full name: Endoplasmic reticulum protein SC65 Gene: P3H4
- LOXL2: Full name: Lysyl oxidase homolog 2 Gene: LOXL2
- BMP1: Full name: Bone morphogenetic protein 1 Gene: BMP1
- FGFR4: Full name: Fibroblast growth factor receptor 4 Gene: FGFR4
- UGP2: Full name: UTP--glucose-1-phosphate uridylyltransferase Gene: UGP2
- ADAMTS2: Full name: A disintegrin and metalloproteinase with thrombospondin motifs 2 Gene: ADAMTS2
- PHGDH: Full name: D-3-phosphoglycerate dehydrogenase Gene: PHGDH
- RHOA: Full name: Transforming protein RhoA/Ras homolog family member A Gene: RHOA
- ALDH18A1: Full name: Delta-1-pyrroline-5-carboxylate synthase Gene: ALDH18A1
- PSP (PSPH): Full name: Phosphoserine phosphatase Gene: PSPH
- PLCG1: Full name: 1-phosphatidylinositol 4,5-bisphosphate phosphodiesterase gamma-1 Gene: PLCG1
- P3H3: Full name: Prolyl 3-hydroxylase 3 Gene: P3H3
- SERPINH1: Full name: Serpin H1 Gene: SERPINH1
- PSAT1: Full name: Phosphoserine aminotransferase Gene: PSAT1
- LDHA: Full name: L-lactate dehydrogenase A chain Gene: LDHA
- GCK: Full name: Hexokinase-4 Gene: GCK
- SLC1A5: Full name: Neutral amino acid transporter B(0) Gene: SLC1A5
- SLC16A1: Full name: Monocarboxylate transporter 1 Gene: SLC16A1
- PGM1: Full name: Phosphoglucomutase-1 Gene: PGM1
- PLOD1: Full name: Procollagen-lysine,2-oxoglutarate 5-dioxygenase 1 Gene: PLOD1
- P4HA3: Full name: Prolyl 4-hydroxylase subunit alpha-3 Gene: P4HA3
- P4HA1: Full name: Prolyl 4-hydroxylase subunit alpha-1 Gene: P4HA1
- P4HA2: Full name: Prolyl 4-hydroxylase subunit alpha-2 Gene: P4HA2
Literature for components:
- Hyaluronic acid: PMID NA
- CD36: PMID 32694811
- SLC2A1: PMID 30879738
- GLUD1: PMID NA
- GPI: PMID 28803808
- SHMT: PMID NA
- LOXL2: PMID NA
- BMP1: PMID NA
- UGP2: PMID 17322528
- ADAMTS2: PMID NA
- SERPINH1: PMID 21683254
- LDHA: PMID 11276087
- GCK: PMID 7742312
- GLS: PMID 32943735
- SLC1A5: PMID 32943735
- SLC16A1: PMID 12946269
- PGM1: PMID 32221390
- GSAL: PMID 29694413
References:
- Oyinlade O et al. (2018) Targeting UDP-α-D-glucose 6-dehydrogenase inhibits glioblastoma growth and migration. Oncogene. PMID 29479058
- Efrat Kessler (2013) Procollagen C-Endopeptidase Handbook of Proteolytic Enzymes. PMID NA
- Geraldo LHM et al. (2021) Role of lysophosphatidic acid and its receptors in health and disease: novel therapeutic strategies. Signal Transduct Target Ther. PMID 33526777
- Xu LZ et al. (1995) Sugar specificity of human beta-cell glucokinase: correlation of molecular models with kinetic measurements. Biochemistry. PMID 7742312
- Cappelletti P et al. (2018) Proline oxidase controls proline, glutamate, and glutamine cellular concentrations in a U87 glioblastoma cell line. PLoS One. PMID 29694413
- Thoden JB et al. (2007) The molecular architecture of glucose-1-phosphate uridylyltransferase. Protein Sci. PMID 17322528
- Galić S et al. (2003) The loop between helix 4 and helix 5 in the monocarboxylate transporter MCT1 is important for substrate selection and protein stability. Biochem J. PMID 12946269
- Mojzikova R et al. (2018) Two novel mutations (p.(Ser160Pro) and p.(Arg472Cys)) causing glucose-6-phosphate isomerase deficiency are associated with erythroid dysplasia and inappropriately suppressed hepcidin. Blood Cells Mol Dis. PMID 28803808
- Sze, J.H. et al. (2016) Biotechnological production of hyaluronic acid: a mini review Biotech. PMID NA
- Zhan D et al. (2022) Targeting UDP-α-d-glucose 6-dehydrogenase alters the CNS tumor immune microenvironment and inhibits glioblastoma growth. Genes Dis. PMID 35782977
- J. Chiang (2014) Liver Physiology: Metabolism and Detoxification https://www.sciencedirect.com/science/article/pii/B9780123864567042027. PMID NA
- Andrew Beenken et al. (2009) The FGF family: biology, pathophysiology and therapy Nature Reviews Drug Discovery. PMID NA
- Karen E.Burke (2009) Prevention and Treatment of Aging Skin with Topical Antioxidants Skin Aging Handbook. PMID NA
- Hiroshi Nonaka et al. (2019) Design strategy for serine hydroxymethyltransferase probes based on retro-aldol-type reaction Nature Communications. PMID NA
- . DOI DOI: 10.1016/B978-0-12-416687-5.00014-2
- Timothy D. Hewitson et al. (2021) A Metabolic Reprogramming of Glycolysis and Glutamine Metabolism Is a Requisite for Renal Fibrogenesis—Why and How? Frontiers in Physiology. PMID NA
- Rachel Para et al. (2019) Metabolic Reprogramming as a Driver of Fibroblast Activation in PulmonaryFibrosis American Journal of the Medical Sciences. PMID NA
- Wang S et al. (2022) Metabolic Regulation of Fibroblast Activation and Proliferation during Organ Fibrosis. Kidney Dis (Basel). PMID 35527985
- Para R et al. (2019) Metabolic Reprogramming as a Driver of Fibroblast Activation in Pulmonary Fibrosis. Am J Med Sci. PMID 30879738
- Ivano Amelio et al. (2014) Serine and glycine metabolism in cancer Trends in Biochemical Sciences. PMID NA
- Li M et al. (2022) The Role of Amino Acids in Endothelial Biology and Function. Cells. PMID 35456051
- Egger S et al. (2011) Structure and mechanism of human UDP-glucose 6-dehydrogenase. J Biol Chem. PMID 21502315
- J. Tarrant (2017) Emerging Translatable Safety Biomarkers Comprehensive Medicinal Chemistry III. PMID NA
- Rabinowitz JD et al. (2019) A metabolic strategy to reverse fibrosis? Nat Metab. PMID 32694811
- Timothy D. Hewitson et al. (2021) A Metabolic Reprogramming of Glycolysis and Glutamine Metabolism Is a Requisite for Renal Fibrogenesis—Why and How? Sec. Renal Physiology and Pathophysiology. PMID NA
- J.Chiang (2014) Liver Physiology: Metabolism and Detoxification Pathobiology of Human Disease. PMID NA
- Ishida Y et al. (2011) Hsp47 as a collagen-specific molecular chaperone. Methods Enzymol. PMID 21683254
- Jarett Casale et al. (2022) Biochemistry, Glycosaminoglycans StatPearls [Internet]. PMID NA
- N.V.Bhagavan et al. (2015) Chapter 14 - Carbohydrate Metabolism II: Gluconeogenesis, Glycogen Synthesis and Breakdown, and Alternative Pathways Essentials of Medical Biochemistry (Second Edition). PMID NA
- Read JA et al. (2001) Structural basis for altered activity of M- and H-isozyme forms of human lactate dehydrogenase. Proteins. PMID 11276087
- Backe PH et al. (2020) Structural basis for substrate and product recognition in human phosphoglucomutase-1 (PGM1) isoform 2, a member of the α-D-phosphohexomutase superfamily. Sci Rep. PMID 32221390
- Yoo HC et al. (2020) Glutamine reliance in cell metabolism. Exp Mol Med. PMID 32943735
- Olutobi Oyinlade et al. (2018) Targeting UDP-α-D-glucose 6-dehydrogenase inhibits glioblastoma growth and migration Oncogene. PMID NA
- Young-Mi Kim et al. (2011) The human lysyl oxidase-like 2 protein functions as an amine oxidase toward collagen and elastin Molecular Biology Reports. PMID NA
- Tim Cundy et al. (2018) Mutations That Alter the Carboxy-Terminal-Propeptide Cleavage Site of the Chains of Type I Procollagen Are Associated With a Unique Osteogenesis Imperfecta Phenotype Journal of Bone and Mineral Research. PMID NA